2-deoxy-D-ribose 1-phosphate degradation in Strongyloides venezuelensis

Class: Carbohydrate degradation. Proteins placed by automatic annotation (unreviewed entries).

Sub-pathway: D-glyceraldehyde 3-phosphate and acetaldehyde from 2-deoxy-alpha-D-ribose 1-phosphate
Step 2 of 2: deoxyribose-phosphate aldolase (EC 4.1.2.4). Genes: A0A0K0F7V7
  2-deoxy-D-ribose 5-phosphate = D-glyceraldehyde 3-phosphate + acetaldehyde [RHEA:12821]
